# Protein modification > phosphorylation > TKL protein kinase superfamily > protein kinase (LRR-IX)

Organism: Lotus japonicus
Source: MapMan bin assignment (MapMan store resource 543)

Genes assigned to this bin (9):
lotjagi1g1v0097100, lotjagi1g1v0736900, lotjagi2g1v0002200, lotjagi3g1v0181800, lotjagi3g1v0472000, lotjagi4g1v0370000, lotjagi4g1v0459600, lotjagi6g1v0042000, lotjagi6g1v0053900

Identifier: 18.4.1.9
Parent bin: Protein modification > phosphorylation > TKL protein kinase superfamily
